Pathway: Biosynthesis of various plant secondary metabolites - Leuconostoc kimchii
KEGG pathway lki00999
Organism: Leuconostoc kimchii (Prokaryotes > Bacteria > Bacilli > Leuconostoc)
Genes are placed on KEGG's reference pathway by orthology. The organism may not use every step.
Only part of this genome's gene assignments is listed here.
Class: Metabolism > Biosynthesis of other secondary metabolites

Reactions:
  L-Methionine => S-Adenosyl-L-methionine. Orthophosphate + Diphosphate + S-Adenosyl-L-methionine <=> ATP + L-Methionine + H2O (R00177, EC 2.5.1.6). Catalysed by S-adenosylmethionine synthetase: LKI_07665.
